L-arginine biosynthesis in Pedococcus bigeumensis

Class: Amino-acid biosynthesis. Proteins placed by automatic annotation (unreviewed entries).

Sub-pathway: N(2)-acetyl-L-ornithine from L-glutamate
Step 1 of 4: amino-acid N-acetyltransferase (EC 2.3.1.1); glutamate N-acetyltransferase (EC 2.3.1.35). Genes: argJ (EAH86_04380, A0A502D430)
  L-glutamate + acetyl-CoA = N-acetyl-L-glutamate + CoA + H(+) [RHEA:24292]
  N(2)-acetyl-L-ornithine + L-glutamate = N-acetyl-L-glutamate + L-ornithine [RHEA:15349]
Step 2 of 4: acetylglutamate kinase (EC 2.7.2.8). Genes: argB (EAH86_04385, A0A502D1P4)
  N-acetyl-L-glutamate + ATP = N-acetyl-L-glutamyl 5-phosphate + ADP [RHEA:14629]
Step 3 of 4: N-acetyl-gamma-glutamyl-phosphate reductase (EC 1.2.1.38). Genes: argC (EAH86_04370, A0A502D3N0)
  N-acetyl-L-glutamate 5-semialdehyde + phosphate + NADP(+) = N-acetyl-L-glutamyl 5-phosphate + NADPH + H(+) [RHEA:21588]
Step 4 of 4: acetylornithine transaminase (EC 2.6.1.11). Genes: argD (EAH86_04390, A0A502D6H1)
  N(2)-acetyl-L-ornithine + 2-oxoglutarate = N-acetyl-L-glutamate 5-semialdehyde + L-glutamate [RHEA:18049]

Sub-pathway: carbamoyl phosphate from bicarbonate
Step 1 of 1: carbamoyl-phosphate synthase (glutamine-hydrolyzing) (EC 6.3.5.5). Genes: carA (EAH86_04700, A0A502D3S7)
  hydrogencarbonate + L-glutamine + 2 ATP + H2O = carbamoyl phosphate + L-glutamate + 2 ADP + phosphate + 2 H(+) [RHEA:18633]
  L-glutamine + H2O = L-glutamate + NH4(+) [RHEA:15889]
Step 1 of 1: carbamoyl-phosphate synthase (glutamine-hydrolyzing) (EC 6.3.5.5); carbamoyl-phosphate synthase (ammonia) (EC 6.3.4.16). Genes: carB (EAH86_04705, A0A502D479)
  hydrogencarbonate + L-glutamine + 2 ATP + H2O = carbamoyl phosphate + L-glutamate + 2 ADP + phosphate + 2 H(+) [RHEA:18633]
  hydrogencarbonate + NH4(+) + 2 ATP = carbamoyl phosphate + 2 ADP + phosphate + 2 H(+) [RHEA:18029]

Sub-pathway: L-arginine from L-ornithine and carbamoyl phosphate
Step 2 of 3: argininosuccinate synthase (EC 6.3.4.5). Genes: argG (EAH86_13080, A0A502CTY9)
  L-citrulline + L-aspartate + ATP = 2-(N(omega)-L-arginino)succinate + AMP + diphosphate + H(+) [RHEA:10932]
Step 3 of 3: argininosuccinate lyase (EC 4.3.2.1). Genes: argH (EAH86_04405, A0A502D5K4)
  2-(N(omega)-L-arginino)succinate = fumarate + L-arginine [RHEA:24020]

Not placed at a step:
Other members. Genes: argR (EAH86_04400, A0A502D3B0)
